Organism: Brevibacillus laterosporus LMG 15441. Proteins placed by automatic annotation (unreviewed entries).

Sub-pathway: L-glutamate from L-proline
Step 1 of 2: proline dehydrogenase (EC 1.5.5.2). Genes: BRLA_c006840 (A0A075QXC9)
  L-proline + a quinone = (S)-1-pyrroline-5-carboxylate + a quinol + H(+) [RHEA:23784]

Pathway: L-proline degradation into L-glutamate (amino-acid degradation) in Brevibacillus laterosporus LMG 15441.
